XMP biosynthesis via de novo pathway in Burkholderia pseudomallei 1026b

Class: Purine metabolism. Proteins placed by automatic annotation (unreviewed entries).

Sub-pathway: XMP from IMP
Step 1 of 1: IMP dehydrogenase (EC 1.1.1.205). Genes: guaB (BP1026B_I1265, A0A0H3HJ23)
  IMP + NAD(+) + H2O = XMP + NADH + H(+) [RHEA:11708]
